Organism: Rhodovulum bhavnagarense. Proteins placed by automatic annotation (unreviewed entries).

Member: acyl phosphate:glycerol-3-phosphate acyltransferase (EC 2.3.1.275). Genes: plsY (EV663_101117, A0A4R2RKX8)
  an acyl phosphate + sn-glycerol 3-phosphate = a 1-acyl-sn-glycero-3-phosphate + phosphate [RHEA:34075]
Member: phosphate acyltransferase (EC 2.3.1.274). Genes: plsX (EV663_103180, A0A4R2REQ7)
  a fatty acyl-[ACP] + phosphate = an acyl phosphate + holo-[ACP] [RHEA:42292]

Pathway: phospholipid metabolism (lipid metabolism) in Rhodovulum bhavnagarense.
